# Lipid metabolism > lipid degradation > fatty acid degradation > alpha-oxidation

Organism: Pisum sativum
Source: MapMan bin assignment (PLAZA 5.0)

Lipid metabolism > lipid degradation > fatty acid degradation > alpha-oxidation > alpha dioxygenase (5):
- Psat0s2008g0040
- Psat0s3643g0040
- Psat1g060760
- Psat1g060840
- Psat7g000080

Identifier: 5.7.3.4
Parent bin: Lipid metabolism > lipid degradation > fatty acid degradation
Child terms with annotated genes: Lipid metabolism > lipid degradation > fatty acid degradation > alpha-oxidation > alpha dioxygenase (5)
